Xylene degradation in Clostridium perfringens WAL 14572
Subsystem of AGORA2 Clostridium perfringens WAL 14572, a genome-scale metabolic model of Clostridium perfringens WAL 14572, version 2.01. It holds 3 reactions and 3 genes.

- 2-Hydroxy-3-carboxy-6-oxo-7-methylocta-2,4-dienoate + H+ ⇌ 2-Hydroxy-6-oxo-7-methylocta-2,4-dienoate + CO2 in the cytosol. 2-Hydroxy-3-carboxy-6-oxo-7-methylocta-2,4-dienoate carboxy-lyase, encoded by WP_003479033.1 or WP_003477697.1.
- 2-Hydroxy-6-oxo-7-methylocta-2,4-dienoate + H2O ⇌ H+ + Isobutyrate, 2-Methylpropanoate + 2-Oxopent-4-enoate in the cytosol. 2-Hydroxy-6-oxo-7-methylocta-2,4-dienoate acylhydrolase, encoded by HMPREF9476_RS04180.
- Acetate + H+ + 2-Oxopent-4-enoate ⇌ 2-Hydroxy-6-oxo-hept-2,4-dienoate + H2O in the cytosol. 2-hydroxymuconic semi-aldehyde (m-xylene), encoded by HMPREF9476_RS04180.

Genes: WP_003479033.1, WP_003477697.1, HMPREF9476_RS04180